Hopanoid biosynthesis in Streptomyces clavuligerus

Class: Secondary metabolite biosynthesis. Proteins placed by automatic annotation (unreviewed entries).

Other members. Genes: SCLAV_p1428 (B5GLQ0), hopA (SCLAV_5237, E2PZ48), SCLAV_5598 (E2Q1N9)
